Monobactam biosynthesis - Tessaracoccus aquimaris
KEGG pathway tes00261
Organism: Tessaracoccus aquimaris (Prokaryotes > Bacteria > Actinomycetota > Tessaracoccus)
The steps and any description are KEGG's general ones. This genome's genes are matched to them by orthology.
Class: Metabolism > Biosynthesis of other secondary metabolites

[Reactions]
- Sulfate => Adenylyl sulfate. ATP + Sulfate <=> Diphosphate + Adenylyl sulfate (R00529, EC 2.7.7.4). Catalysed by sulfate adenylyltransferase subunit 1: BW730_00495; sulfate adenylyltransferase subunit 2: BW730_00490.
- Pyruvate + L-Aspartate 4-semialdehyde => (2S,4S)-4-Hydroxy-2,3,4,5-tetrahydrodipicolinate. L-Aspartate 4-semialdehyde + Pyruvate <=> (2S,4S)-4-Hydroxy-2,3,4,5-tetrahydrodipicolinate + H2O (R10147, EC 4.3.3.7). Catalysed by 4-hydroxy-tetrahydrodipicolinate synthase: BW730_10235, BW730_17065.
- (2S,4S)-4-Hydroxy-2,3,4,5-tetrahydrodipicolinate => 2,3,4,5-Tetrahydrodipicolinate. 2,3,4,5-Tetrahydrodipicolinate + NAD+ + H2O <=> (2S,4S)-4-Hydroxy-2,3,4,5-tetrahydrodipicolinate + NADH + H+ (R04198, EC 1.17.1.8). Catalysed by 4-hydroxy-tetrahydrodipicolinate reductase: BW730_03860.
- (2S,4S)-4-Hydroxy-2,3,4,5-tetrahydrodipicolinate => 2,3,4,5-Tetrahydrodipicolinate. 2,3,4,5-Tetrahydrodipicolinate + NADP+ + H2O <=> (2S,4S)-4-Hydroxy-2,3,4,5-tetrahydrodipicolinate + NADPH + H+ (R04199, EC 1.17.1.8). Catalysed by 4-hydroxy-tetrahydrodipicolinate reductase: BW730_03860.

[Other genes on the map]
- BW730_00050: aspartate-semialdehyde dehydrogenase [K00133; EC 1.2.1.11]
